Pathway: Histidine metabolism - Microbacter sp. GSS18
KEGG pathway mica00340
Organism: Microbacter sp. GSS18 (Prokaryotes > Bacteria > Bacteroidota > Microbacter)
The steps and any description are KEGG's general ones. This genome's genes are matched to them by orthology.
Class: Metabolism > Amino acid metabolism

## Histidine biosynthesis, PRPP => histidine (module M00026, complete in this genome)
1) 5-Phospho-alpha-D-ribose 1-diphosphate <=> 1-(5-Phospho-D-ribosyl)-ATP. 1-(5-Phospho-D-ribosyl)-ATP + Diphosphate <=> ATP + 5-Phospho-alpha-D-ribose 1-diphosphate (R01071, EC 2.4.2.17). Catalysed by ATP phosphoribosyltransferase: hisG (P0L94_05270).
2) 1-(5-Phospho-D-ribosyl)-ATP => Phosphoribosyl-AMP. 1-(5-Phospho-D-ribosyl)-ATP + H2O <=> Phosphoribosyl-AMP + Diphosphate (R04035, EC 3.6.1.31). Catalysed by phosphoribosyl-ATP pyrophosphohydrolase: P0L94_05265.
3) Phosphoribosyl-AMP => 5-(5-Phospho-D-ribosylaminoformimino)-1-(5-phosphoribosyl)-imidazole-4-carboxamide. Phosphoribosyl-AMP + H2O <=> 5-(5-Phospho-D-ribosylaminoformimino)-1-(5-phosphoribosyl)-imidazole-4-carboxamide (R04037, EC 3.5.4.19). Catalysed by phosphoribosyl-AMP cyclohydrolase: hisI (P0L94_05280).
4) 5-(5-Phospho-D-ribosylaminoformimino)-1-(5-phosphoribosyl)-imidazole-4-carboxamide <=> N-(5'-Phospho-D-1'-ribulosylformimino)-5-amino-1-(5''-phospho-D-ribosyl)-4-imidazolecarboxamide (R04640, EC 5.3.1.16). Catalysed by phosphoribosyl isomerase A: priA (P0L94_06925).
5) N-(5'-Phospho-D-1'-ribulosylformimino)-5-amino-1-(5''-phospho-D-ribosyl)-4-imidazolecarboxamide => D-erythro-1-(Imidazol-4-yl)glycerol 3-phosphate. N-(5'-Phospho-D-1'-ribulosylformimino)-5-amino-1-(5''-phospho-D-ribosyl)-4-imidazolecarboxamide + L-Glutamine <=> D-erythro-1-(Imidazol-4-yl)glycerol 3-phosphate + 1-(5'-Phosphoribosyl)-5-amino-4-imidazolecarboxamide + L-Glutamate (R04558, EC 4.3.2.10). Catalysed by imidazole glycerol-phosphate synthase subunit HisF: hisF (P0L94_05275); imidazole glycerol-phosphate synthase subunit HisH: hisH (P0L94_06930).
6) D-erythro-1-(Imidazol-4-yl)glycerol 3-phosphate => 3-(Imidazol-4-yl)-2-oxopropyl phosphate. D-erythro-1-(Imidazol-4-yl)glycerol 3-phosphate <=> 3-(Imidazol-4-yl)-2-oxopropyl phosphate + H2O (R03457, EC 4.2.1.19). Catalysed by imidazoleglycerol-phosphate dehydratase: hisB (P0L94_06935).
7) 3-(Imidazol-4-yl)-2-oxopropyl phosphate <=> L-Histidinol phosphate. L-Histidinol phosphate + 2-Oxoglutarate <=> 3-(Imidazol-4-yl)-2-oxopropyl phosphate + L-Glutamate (R03243, EC 2.6.1.9). Catalysed by histidinol-phosphate aminotransferase: P0L94_06940, P0L94_13745.
8) L-Histidinol phosphate => L-Histidinol. L-Histidinol phosphate + H2O <=> L-Histidinol + Orthophosphate (R03013, EC 3.1.3.15). Catalysed by histidinol-phosphatase: P0L94_03435.
9) L-Histidinol => L-Histidinal. L-Histidinol + NAD+ <=> L-Histidinal + NADH + H+ (R03012, EC 1.1.1.23). Catalysed by histidinol dehydrogenase: hisD (P0L94_06115).
10) L-Histidinal => L-Histidine. L-Histidinal + H2O + NAD+ <=> L-Histidine + NADH + H+ (R01163, EC 1.1.1.23). Catalysed by histidinol dehydrogenase: hisD.

## Histidine degradation, histidine => N-formiminoglutamate => glutamate (module M00045, partly present)
1) L-Histidine => Urocanate. L-Histidine <=> Urocanate + Ammonia (R01168, EC 4.3.1.3). Catalysed by histidine ammonia-lyase: P0L94_10010, hutH (P0L94_16935).
2) Urocanate => 4-Imidazolone-5-propanoate. 4-Imidazolone-5-propanoate <=> Urocanate + H2O (R02914, EC 4.2.1.49). Catalysed by urocanate hydratase: P0L94_16940.
3) 4-Imidazolone-5-propanoate => N-Formimino-L-glutamate. 4-Imidazolone-5-propanoate + H2O <=> N-Formimino-L-glutamate (R02288, EC 3.5.2.7). Catalysed by imidazolonepropionase: hutI (P0L94_16955).
4) N-Formimino-L-glutamate => N-Formyl-L-glutamate. Reaction R02286. No gene is listed for this step.
5) N-Formyl-L-glutamate => L-Glutamate. Reaction R00525. No gene is listed for this step.

## Further reactions
Imidazole-4-acetaldehyde => Imidazole-4-acetate. Imidazole-4-acetaldehyde + NAD+ + H2O <=> Imidazole-4-acetate + NADH + H+ (R04065, EC 1.2.1.3). Catalysed by aldehyde dehydrogenase (NAD+): P0L94_00260, P0L94_10120.
N-Methylhistamine => Methylimidazole acetaldehyde. N-Methylhistamine + H2O + Oxygen <=> Methylimidazole acetaldehyde + Ammonia + Hydrogen peroxide (R04674, EC 1.4.3.4). Catalysed by monoamine oxidase: P0L94_01145.

## Modules complete in this genome
Histidine biosynthesis, PRPP => histidine (M00026)
